Organism: Musa acuminata
Source: MapMan bin assignment (PLAZA 5.0)

Genes assigned to this bin (2):
- Ma02_g15140
- Ma08_g04720

MapMan bin: Vesicle trafficking > exocytic trafficking > Exocyst complex > component SEC3
Identifier: 22.5.1.2
Parent bin: Vesicle trafficking > exocytic trafficking > Exocyst complex
